A KEGG organism pathway
Organism: Modestobacter sp. L9-4 (Prokaryotes > Bacteria > Actinomycetota > Modestobacter)
Projected from a reference pathway through KEGG orthologs, so not all of it need apply to this organism.
Only part of this genome's gene assignments is listed here.

[Reactions]
Acetyl-[acyl-carrier protein] + Malonyl-[acyl-carrier protein] => Acetoacetyl-[acp]. Acetyl-[acyl-carrier protein] + Malonyl-[acyl-carrier protein] <=> Acetoacetyl-[acp] + CO2 + Acyl-carrier protein (R04355, EC 2.3.1.179). Catalysed by 3-oxoacyl-[acyl-carrier-protein] synthase II: KUM42_17660.
Acetoacetyl-[acp] <=> (3R)-3-Hydroxybutanoyl-[acyl-carrier protein]. (3R)-3-Hydroxybutanoyl-[acyl-carrier protein] + NADP+ <=> Acetoacetyl-[acp] + NADPH + H+ (R04533, EC 1.1.1.100). Catalysed by 3-oxoacyl-[acyl-carrier protein] reductase: KUM42_18735.
Butyryl-[acp] + Malonyl-[acyl-carrier protein] => 3-Oxohexanoyl-[acp]. Butyryl-[acp] + Malonyl-[acyl-carrier protein] <=> 3-Oxohexanoyl-[acp] + CO2 + Acyl-carrier protein (R04952, EC 2.3.1.179). Catalysed by 3-oxoacyl-[acyl-carrier-protein] synthase II: KUM42_17660.
3-Oxohexanoyl-[acp] <=> (3R)-3-Hydroxyhexanoyl-[acyl-carrier protein]. (3R)-3-Hydroxyhexanoyl-[acyl-carrier protein] + NADP+ <=> 3-Oxohexanoyl-[acp] + NADPH + H+ (R04953, EC 1.1.1.100). Catalysed by 3-oxoacyl-[acyl-carrier protein] reductase: KUM42_18735.
Hexanoyl-[acp] + Malonyl-[acyl-carrier protein] => 3-Oxooctanoyl-[acp]. Hexanoyl-[acp] + Malonyl-[acyl-carrier protein] <=> 3-Oxooctanoyl-[acp] + CO2 + Acyl-carrier protein (R04957, EC 2.3.1.179). Catalysed by 3-oxoacyl-[acyl-carrier-protein] synthase II: KUM42_17660.
3-Oxooctanoyl-[acp] <=> (3R)-3-Hydroxyoctanoyl-[acyl-carrier protein]. (3R)-3-Hydroxyoctanoyl-[acyl-carrier protein] + NADP+ <=> 3-Oxooctanoyl-[acp] + NADPH + H+ (R04536, EC 1.1.1.100). Catalysed by 3-oxoacyl-[acyl-carrier protein] reductase: KUM42_18735.
Octanoyl-[acp] + Malonyl-[acyl-carrier protein] => 3-Oxodecanoyl-[acp]. Octanoyl-[acp] + Malonyl-[acyl-carrier protein] <=> 3-Oxodecanoyl-[acp] + CO2 + Acyl-carrier protein (R04960, EC 2.3.1.179). Catalysed by 3-oxoacyl-[acyl-carrier-protein] synthase II: KUM42_17660.
3-Oxodecanoyl-[acp] <=> (3R)-3-Hydroxydecanoyl-[acyl-carrier protein]. (3R)-3-Hydroxydecanoyl-[acyl-carrier protein] + NADP+ <=> 3-Oxodecanoyl-[acp] + NADPH (R04534, EC 1.1.1.100). Catalysed by 3-oxoacyl-[acyl-carrier protein] reductase: KUM42_18735.
Decanoyl-[acp] + Malonyl-[acyl-carrier protein] => 3-Oxododecanoyl-[acp]. Decanoyl-[acp] + Malonyl-[acyl-carrier protein] <=> 3-Oxododecanoyl-[acp] + CO2 + Acyl-carrier protein (R04963, EC 2.3.1.179). Catalysed by 3-oxoacyl-[acyl-carrier-protein] synthase II: KUM42_17660.
3-Oxododecanoyl-[acp] <=> (3R)-3-Hydroxydodecanoyl-[acyl-carrier protein]. (3R)-3-Hydroxydodecanoyl-[acyl-carrier protein] + NADP+ <=> 3-Oxododecanoyl-[acp] + NADPH + H+ (R04964, EC 1.1.1.100). Catalysed by 3-oxoacyl-[acyl-carrier protein] reductase: KUM42_18735.
Dodecanoyl-[acyl-carrier protein] + Malonyl-[acyl-carrier protein] => 3-Oxotetradecanoyl-[acp]. Dodecanoyl-[acyl-carrier protein] + Malonyl-[acyl-carrier protein] <=> 3-Oxotetradecanoyl-[acp] + CO2 + Acyl-carrier protein (R04726, EC 2.3.1.179). Catalysed by 3-oxoacyl-[acyl-carrier-protein] synthase II: KUM42_17660.
3-Oxotetradecanoyl-[acp] <=> (3R)-3-Hydroxytetradecanoyl-[acyl-carrier protein]. (3R)-3-Hydroxytetradecanoyl-[acyl-carrier protein] + NADP+ <=> 3-Oxotetradecanoyl-[acp] + NADPH + H+ (R04566, EC 1.1.1.100). Catalysed by 3-oxoacyl-[acyl-carrier protein] reductase: KUM42_18735.
Tetradecanoyl-[acp] + Malonyl-[acyl-carrier protein] => 3-Oxohexadecanoyl-[acp]. Tetradecanoyl-[acp] + Malonyl-[acyl-carrier protein] <=> 3-Oxohexadecanoyl-[acp] + CO2 + Acyl-carrier protein (R04968, EC 2.3.1.179). Catalysed by 3-oxoacyl-[acyl-carrier-protein] synthase II: KUM42_17660.
3-Oxohexadecanoyl-[acp] <=> (3R)-3-Hydroxypalmitoyl-[acyl-carrier protein]. (3R)-3-Hydroxypalmitoyl-[acyl-carrier protein] + NADP+ <=> 3-Oxohexadecanoyl-[acp] + NADPH + H+ (R04543, EC 1.1.1.100). Catalysed by 3-oxoacyl-[acyl-carrier protein] reductase: KUM42_18735.
Acetyl-CoA <=> Malonyl-CoA. ATP + Acetyl-CoA + HCO3- <=> ADP + Orthophosphate + Malonyl-CoA (R00742, EC 6.4.1.2). Catalysed by acetyl-CoA carboxylase biotin carboxyl carrier protein: KUM42_05860.
Acyl-[acyl-carrier protein] + Malonyl-[acyl-carrier protein] => 3-Oxoacyl-[acyl-carrier protein]. Acyl-[acyl-carrier protein] + Malonyl-[acyl-carrier protein] <=> 3-Oxoacyl-[acyl-carrier protein] + CO2 + Acyl-carrier protein (R02768, EC 2.3.1.179). Catalysed by 3-oxoacyl-[acyl-carrier-protein] synthase II: KUM42_17660.
3-Oxoacyl-[acyl-carrier protein] <=> (3R)-3-Hydroxyacyl-[acyl-carrier protein]. (3R)-3-Hydroxyacyl-[acyl-carrier protein] + NADP+ <=> 3-Oxoacyl-[acyl-carrier protein] + NADPH + H+ (R02767, EC 1.1.1.100). Catalysed by 3-oxoacyl-[acyl-carrier protein] reductase: KUM42_18735.
Hexadecanoyl-[acp] + Malonyl-[acyl-carrier protein] => 3-Oxostearoyl-[acp]. Hexadecanoyl-[acp] + Malonyl-[acyl-carrier protein] <=> 3-Oxostearoyl-[acp] + Acyl-carrier protein + CO2 (R07762, EC 2.3.1.179). Catalysed by 3-oxoacyl-[acyl-carrier-protein] synthase II: KUM42_17660.
3-Oxostearoyl-[acp] <=> (3R)-3-Hydroxyoctadecanoyl-[acyl-carrier protein]. 3-Oxostearoyl-[acp] + NADPH + H+ <=> (3R)-3-Hydroxyoctadecanoyl-[acyl-carrier protein] + NADP+ (R07763, EC 1.1.1.100). Catalysed by 3-oxoacyl-[acyl-carrier protein] reductase: KUM42_18735.

This pathway is Fatty acid biosynthesis - Modestobacter sp. L9-4.
KEGG pathway mom00061
Class: Metabolism > Lipid metabolism
